# RNA biosynthesis > RNA polymerase III-dependent transcription > regulatory protein (MAF1)

Organism: Oryza sativa ssp. indica
Source: MapMan bin assignment (PLAZA 5.0)

Genes assigned to this bin (1):
- OsR498G0409436400.01

Identifier: 15.4.7
Parent bin: RNA biosynthesis > RNA polymerase III-dependent transcription
